Histidine biosynthesis in Cycloclasticus zancles 78-ME

Genome GCF_000442595.1 (Gammaproteobacteria); 10 of 11 orthologous groups present.

- PrsA, Phosphoribosylpyrophosphate synthetase (COG0462; EC 2.7.6.1): CYCME_RS03550 (WP_016390629.1, 311 aa)
  D-ribose 5-phosphate + ATP = 5-phospho-alpha-D-ribose 1-diphosphate + AMP + H(+)
- HisG, ATP phosphoribosyltransferase (COG0040; EC 2.4.2.17): CYCME_RS04055 (WP_016389960.1, 209 aa)
  1-(5-phospho-beta-D-ribosyl)-ATP + diphosphate = 5-phospho-alpha-D-ribose 1-diphosphate + ATP
- HisI2, Phosphoribosyl-ATP pyrophosphohydrolase (COG0140; EC 3.6.1.31): CYCME_RS01500 (WP_020931924.1, 105 aa)
  1-(5-phospho-beta-D-ribosyl)-ATP + H2O = 1-(5-phospho-beta-D-ribosyl)-5'-AMP + diphosphate + H(+)
- HisI1, Phosphoribosyl-AMP cyclohydrolase (COG0139; EC 3.5.4.19): CYCME_RS01505 (WP_020931925.1, 128 aa), CYCME_RS06690 (WP_020932552.1, 140 aa)
  1-(5-phospho-beta-D-ribosyl)-5'-AMP + H2O = 1-(5-phospho-beta-D-ribosyl)-5-[(5-phospho-beta-D-ribosylamino)methylideneamino]imidazole-4-carboxamide
- HisA, Phosphoribosylformimino-5-aminoimidazole carboxamide ribonucleotide (ProFAR) isomerase (COG0106; EC 5.3.1.16): CYCME_RS01515 (WP_015006922.1, 244 aa)
  1-(5-phospho-beta-D-ribosyl)-5-[(5-phospho-beta-D-ribosylamino)methylideneamino]imidazole-4-carboxamide = 5-[(5-phospho-1-deoxy-D-ribulos-1-ylimino)methylamino]-1-(5-phospho-beta-D-ribosyl)imidazole-4-carboxamide
- HisF, Imidazole glycerol-phosphate, synthase subunit (COG0107; EC 4.3.2.10): CYCME_RS01510 (WP_015006923.1, 257 aa)
  5-[(5-phospho-1-deoxy-D-ribulos-1-ylimino)methylamino]-1-(5-phospho-beta-D-ribosyl)imidazole-4-carboxamide + L-glutamine = D-erythro-1-(imidazol-4-yl)glycerol 3-phosphate + 5-amino-1-(5-phospho-beta-D-ribosyl)imidazole-4-carboxamide + L-glutamate + H(+)
- HisH, Imidazole glycerol-phosphate synthase, glutamine amidotransferase subunit (COG0118; EC 4.3.2.10): CYCME_RS01520 (WP_020931926.1, 220 aa)
  5-[(5-phospho-1-deoxy-D-ribulos-1-ylimino)methylamino]-1-(5-phospho-beta-D-ribosyl)imidazole-4-carboxamide + L-glutamine = D-erythro-1-(imidazol-4-yl)glycerol 3-phosphate + 5-amino-1-(5-phospho-beta-D-ribosyl)imidazole-4-carboxamide + L-glutamate + H(+)
- HisB2, Imidazole glycerol-phosphate dehydratase (COG0131; EC 4.2.1.19): CYCME_RS01525 (WP_020931927.1, 197 aa)
  D-erythro-1-(imidazol-4-yl)glycerol 3-phosphate = 3-(imidazol-4-yl)-2-oxopropyl phosphate + H2O
- HisB1/GmhB, Histidinol phosphatase, HAD superfamily (COG0241; EC 3.1.3.15): CYCME_RS00100 (WP_020931758.1, 182 aa)
  L-histidinol phosphate + H2O = L-histidinol + phosphate
- HisD, Histidinol dehydrogenase (COG0141; EC 1.1.1.23): CYCME_RS04060 (WP_020932202.1, 432 aa)
  L-histidinol + 2 NAD(+) + H2O = L-histidine + 2 NADH + 3 H(+)
Not found in this genome: HIS2 (COG1387)
